A KEGG organism pathway
Organism: Mesorhizobium opportunistum (Prokaryotes > Bacteria > Alphaproteobacteria > Mesorhizobium)
Genes are placed on KEGG's reference pathway by orthology. The organism may not use every step.

## Reaction sequence 1
Step 1: Phosphoenolpyruvate + D-Erythrose 4-phosphate => 2-Dehydro-3-deoxy-D-arabino-heptonate 7-phosphate. Phosphoenolpyruvate + D-Erythrose 4-phosphate + H2O <=> 2-Dehydro-3-deoxy-D-arabino-heptonate 7-phosphate + Orthophosphate (R01826, EC 2.5.1.54). Catalysed by 3-deoxy-7-phosphoheptulonate synthase: Mesop_0481, Mesop_4119.
Step 2: 2-Dehydro-3-deoxy-D-arabino-heptonate 7-phosphate => 3-Dehydroquinate. 2-Dehydro-3-deoxy-D-arabino-heptonate 7-phosphate <=> 3-Dehydroquinate + Orthophosphate (R03083, EC 4.2.3.4). Catalysed by 3-dehydroquinate synthase: Mesop_1556.
Step 3: 3-Dehydroquinate <=> 3-Dehydroshikimate. 3-Dehydroquinate <=> 3-Dehydroshikimate + H2O (R03084, EC 4.2.1.10). Catalysed by 3-dehydroquinate dehydratase II: Mesop_4687.
Step 4: 3-Dehydroshikimate <=> Shikimate. Shikimate + NADP+ <=> 3-Dehydroshikimate + NADPH + H+ (R02413, EC 1.1.1.25). Catalysed by shikimate dehydrogenase: Mesop_0896.
Step 5: Shikimate => Shikimate 3-phosphate. ATP + Shikimate <=> ADP + Shikimate 3-phosphate (R02412, EC 2.7.1.71). Catalysed by shikimate kinase: Mesop_1555.
Step 6: Shikimate 3-phosphate <=> 5-O-(1-Carboxyvinyl)-3-phosphoshikimate. Phosphoenolpyruvate + Shikimate 3-phosphate <=> Orthophosphate + 5-O-(1-Carboxyvinyl)-3-phosphoshikimate (R03460, EC 2.5.1.19). Catalysed by 3-phosphoshikimate 1-carboxyvinyltransferase: Mesop_0291.
Step 7: 5-O-(1-Carboxyvinyl)-3-phosphoshikimate => Chorismate. 5-O-(1-Carboxyvinyl)-3-phosphoshikimate <=> Chorismate + Orthophosphate (R01714, EC 4.2.3.5). Catalysed by chorismate synthase: Mesop_5633.

## Reaction sequence 2
Step 1: Chorismate => Anthranilate. Chorismate + Ammonia <=> Anthranilate + Pyruvate + H2O (R00985, EC 4.1.3.27). Catalysed by anthranilate synthase: Mesop_2217. Alternatively: Chorismate + L-Glutamine <=> Anthranilate + Pyruvate + L-Glutamate (R00986, EC 4.1.3.27). Catalysed by anthranilate synthase: Mesop_2217.
Step 2: Anthranilate <=> N-(5-Phospho-D-ribosyl)anthranilate. N-(5-Phospho-D-ribosyl)anthranilate + Diphosphate <=> Anthranilate + 5-Phospho-alpha-D-ribose 1-diphosphate (R01073, EC 2.4.2.18). Catalysed by anthranilate phosphoribosyltransferase: Mesop_4284.
Step 3: N-(5-Phospho-D-ribosyl)anthranilate <=> 1-(2-Carboxyphenylamino)-1-deoxy-D-ribulose 5-phosphate (R03509, EC 5.3.1.24). Catalysed by phosphoribosylanthranilate isomerase: Mesop_0413.
Step 4: 1-(2-Carboxyphenylamino)-1-deoxy-D-ribulose 5-phosphate <=> Indoleglycerol phosphate. 1-(2-Carboxyphenylamino)-1-deoxy-D-ribulose 5-phosphate <=> Indoleglycerol phosphate + CO2 + H2O (R03508, EC 4.1.1.48). Catalysed by indole-3-glycerol phosphate synthase: Mesop_4283.
Step 5: Indoleglycerol phosphate <=> L-Tryptophan. L-Serine + Indoleglycerol phosphate <=> L-Tryptophan + D-Glyceraldehyde 3-phosphate + H2O (R02722, EC 4.2.1.20). Catalysed by tryptophan synthase alpha chain: Mesop_0411; tryptophan synthase beta chain: Mesop_0412.

## Reaction sequence 3
Step 1: Chorismate <=> Prephenate (R01715, EC 5.4.99.5). Catalysed by chorismate mutase: Mesop_0975.
Step 2: Prephenate => Phenylpyruvate. Prephenate <=> Phenylpyruvate + H2O + CO2 (R01373, EC 4.2.1.51). Catalysed by prephenate dehydratase: Mesop_0063.
Step 3: Phenylpyruvate <=> L-Phenylalanine. L-Phenylalanine + 2-Oxoglutarate <=> Phenylpyruvate + L-Glutamate (R00694, EC 2.6.1.1, 2.6.1.9). Catalysed by aspartate aminotransferase: Mesop_2388, Mesop_2807, Mesop_1955; aspartate aminotransferase: Mesop_4526; histidinol-phosphate aminotransferase: Mesop_1583, Mesop_5344, Mesop_5953.

## Further reactions
* Prephenate <=> 3-(4-Hydroxyphenyl)pyruvate. Prephenate + NAD+ <=> 3-(4-Hydroxyphenyl)pyruvate + CO2 + NADH + H+ (R01728, EC 1.3.1.12). Catalysed by cyclohexadieny/prephenate dehydrogenase: Mesop_1584.
* 3-(4-Hydroxyphenyl)pyruvate <=> L-Tyrosine. L-Tyrosine + 2-Oxoglutarate <=> 3-(4-Hydroxyphenyl)pyruvate + L-Glutamate (R00734, EC 2.6.1.1, 2.6.1.9). Catalysed by aspartate aminotransferase: Mesop_2388, Mesop_2807, Mesop_1955; aspartate aminotransferase: Mesop_4526; histidinol-phosphate aminotransferase: Mesop_1583, Mesop_5344, Mesop_5953.
* L-Arogenate => L-Tyrosine. L-Arogenate + NAD+ <=> L-Tyrosine + CO2 + NADH + H+ (R00732, EC 1.3.1.43). Catalysed by cyclohexadieny/prephenate dehydrogenase: Mesop_1584.
* L-Arogenate => L-Phenylalanine. L-Arogenate <=> L-Phenylalanine + H2O + CO2 (R00691, EC 4.2.1.51). Catalysed by prephenate dehydratase: Mesop_0063.
* Shikimate <=> 3-Dehydroshikimate. Shikimate + NAD+ <=> 3-Dehydroshikimate + NADH + H+ (R06847, EC 1.1.1.24). Catalysed by quinate/shikimate dehydrogenase (NAD+): Mesop_2760.
* Indoleglycerol phosphate <=> Indole. Indoleglycerol phosphate <=> Indole + D-Glyceraldehyde 3-phosphate (R02340, EC 4.2.1.20). Catalysed by tryptophan synthase alpha chain: Mesop_0411; tryptophan synthase beta chain: Mesop_0412.
* Indole => L-Tryptophan. L-Serine + Indole <=> L-Tryptophan + H2O (R00674, EC 4.2.1.20). Catalysed by tryptophan synthase alpha chain: Mesop_0411; tryptophan synthase beta chain: Mesop_0412.
* L-Phenylalanine => L-Tyrosine. Tetrahydrobiopterin + L-Phenylalanine + Oxygen <=> Dihydrobiopterin + L-Tyrosine + H2O (R01795, EC 1.14.16.1). Catalysed by phenylalanine-4-hydroxylase: Mesop_0628.
* Quinate <=> 3-Dehydroquinate. Quinate + NAD+ <=> 3-Dehydroquinate + NADH + H+ (R01872, EC 1.1.1.24). Catalysed by quinate/shikimate dehydrogenase (NAD+): Mesop_2760.

Name of this pathway: Phenylalanine, tyrosine and tryptophan biosynthesis - Mesorhizobium opportunistum
KEGG pathway mop00400
Class: Metabolism > Amino acid metabolism

## Modules complete in this genome
* Shikimate pathway, phosphoenolpyruvate + erythrose-4P => chorismate (M00022)
* Tryptophan biosynthesis, chorismate => tryptophan (M00023)
